Riboflavin metabolism - Ruegeria sp. THAF33
KEGG pathway rut00740
Organism: Ruegeria sp. THAF33 (Prokaryotes > Bacteria > Alphaproteobacteria > Ruegeria)
Genes are placed on KEGG's reference pathway by orthology. The organism may not use every step.
Class: Metabolism > Metabolism of cofactors and vitamins

## Riboflavin biosynthesis, plants and bacteria, GTP => riboflavin/FMN/FAD (module M00125, partly present)
(1) GTP => 2,5-Diamino-6-(5-phospho-D-ribosylamino)pyrimidin-4(3H)-one. GTP + 4 H2O <=> Formate + 2,5-Diamino-6-(5-phospho-D-ribosylamino)pyrimidin-4(3H)-one + 2 Orthophosphate (R00425, EC 3.5.4.25). Catalysed by GTP cyclohydrolase II: ribA (FIU92_14590); 3,4-dihydroxy 2-butanone 4-phosphate synthase / GTP cyclohydrolase II: ribBA (FIU92_05310).
(2) 2,5-Diamino-6-(5-phospho-D-ribosylamino)pyrimidin-4(3H)-one => 5-Amino-6-(5'-phosphoribosylamino)uracil. 2,5-Diamino-6-(5-phospho-D-ribosylamino)pyrimidin-4(3H)-one + H2O <=> 5-Amino-6-(5'-phosphoribosylamino)uracil + Ammonia (R03459, EC 3.5.4.26). Catalysed by diaminohydroxyphosphoribosylaminopyrimidine deaminase / 5-amino-6-(5-phosphoribosylamino)uracil reductase: ribD (FIU92_05285).
(3) 5-Amino-6-(5'-phosphoribosylamino)uracil => 5-Amino-6-(5'-phospho-D-ribitylamino)uracil. 5-Amino-6-(5'-phospho-D-ribitylamino)uracil + NADP+ <=> 5-Amino-6-(5'-phosphoribosylamino)uracil + NADPH + H+ (R03458, EC 1.1.1.193). Catalysed by diaminohydroxyphosphoribosylaminopyrimidine deaminase / 5-amino-6-(5-phosphoribosylamino)uracil reductase: ribD.
(4) 5-Amino-6-(5'-phospho-D-ribitylamino)uracil => 5-Amino-6-(1-D-ribitylamino)uracil. Reaction R07280. No gene is listed for this step.
(5) New starting compound: D-Ribulose 5-phosphate => L-3,4-Dihydroxybutan-2-one 4-phosphate. D-Ribulose 5-phosphate <=> L-3,4-Dihydroxybutan-2-one 4-phosphate + Formate (R07281, EC 4.1.99.12). Catalysed by 3,4-dihydroxy 2-butanone 4-phosphate synthase / GTP cyclohydrolase II: ribBA.
(6) 5-Amino-6-(1-D-ribitylamino)uracil + L-3,4-Dihydroxybutan-2-one 4-phosphate => 6,7-Dimethyl-8-(D-ribityl)lumazine. 5-Amino-6-(1-D-ribitylamino)uracil + L-3,4-Dihydroxybutan-2-one 4-phosphate <=> 6,7-Dimethyl-8-(D-ribityl)lumazine + 2 H2O + Orthophosphate (R04457, EC 2.5.1.78). Catalysed by 6,7-dimethyl-8-ribityllumazine synthase: ribH1 (FIU92_05315), ribH2 (FIU92_15920).
(7) 6,7-Dimethyl-8-(D-ribityl)lumazine => Riboflavin. 2 6,7-Dimethyl-8-(D-ribityl)lumazine <=> Riboflavin + 5-Amino-6-(1-D-ribitylamino)uracil (R00066, EC 2.5.1.9). Catalysed by riboflavin synthase: ribE (FIU92_05305).
(8) Riboflavin => FMN. ATP + Riboflavin <=> ADP + FMN (R00549, EC 2.7.1.26). Catalysed by riboflavin kinase / FMN adenylyltransferase: ribF (FIU92_13085).
(9) FMN => FAD. ATP + FMN <=> Diphosphate + FAD (R00161, EC 2.7.7.2). Catalysed by riboflavin kinase / FMN adenylyltransferase: ribF.

## Further reactions
- FMN => Reduced FMN. Reduced FMN + NAD+ <=> FMN + NADH + H+ (R05705, EC 1.5.1.36). Catalysed by flavin-dependent trigonelline monooxygenase, reductase component: C1-hpah (FIU92_06550).
- Reduced FMN => Dimethylbenzimidazole. Reduced FMN + Oxygen <=> Dimethylbenzimidazole + D-Erythrose 4-phosphate + H2O (R09083, EC 1.13.11.79). Catalysed by 5,6-dimethylbenzimidazole synthase: FIU92_02435.
- Dimethylallyl phosphate + Reduced FMN => Prenylated FMNH2. Dimethylallyl phosphate + Reduced FMN <=> Prenylated FMNH2 + Orthophosphate (R11225, EC 2.5.1.129). Catalysed by flavin prenyltransferase: bsdB (FIU92_20145).
- FAD => FADH2. FADH2 + NAD+ <=> FAD + NADH + H+ (R09748, EC 1.5.1.36). Catalysed by flavin-dependent trigonelline monooxygenase, reductase component: C1-hpah.
- Dimethylallyl diphosphate => Dimethylallyl phosphate. Dimethylallyl diphosphate + H2O <=> Dimethylallyl phosphate + Orthophosphate (R12896, EC 3.6.1.-). Catalysed by ADP-ribose diphosphatase: nudF (FIU92_06490).
